Protoporphyrin-IX biosynthesis in Ehrlichia ruminantium str. Welgevonden

Class: Porphyrin-containing compound metabolism. Proteins placed by automatic annotation (unreviewed entries).

Sub-pathway: 5-aminolevulinate from glycine
Step 1 of 1: 5-aminolevulinate synthase (EC 2.3.1.37). Genes: hemA (ERWE_CDS_00540, A0A0H3LYH5)
  succinyl-CoA + glycine + H(+) = 5-aminolevulinate + CO2 + CoA [RHEA:12921]

Sub-pathway: coproporphyrinogen-III from 5-aminolevulinate
Step 1 of 4: porphobilinogen synthase (EC 4.2.1.24). Genes: hemB (ERWE_CDS_02770, A0A0H3LZI2)
  2 5-aminolevulinate = porphobilinogen + 2 H2O + H(+) [RHEA:24064]
Step 2 of 4: hydroxymethylbilane synthase (EC 2.5.1.61). Genes: hemC (ERWE_CDS_03800, A0A0H3LZ66)
  4 porphobilinogen + H2O = hydroxymethylbilane + 4 NH4(+) [RHEA:13185]
Step 4 of 4: uroporphyrinogen decarboxylase (EC 4.1.1.37). Genes: hemE (ERWE_CDS_00050, A0A0H3LYD2)
  uroporphyrinogen III + 4 H(+) = coproporphyrinogen III + 4 CO2 [RHEA:19865]

Sub-pathway: protoporphyrin-IX from protoporphyrinogen-IX
Step 1 of 1. Genes: ERWE_CDS_00940 (A0A0H3M527)
  protoporphyrinogen IX + 3 A = protoporphyrin IX + 3 AH2 [RHEA:62000]
